MapMan bin: Photosynthesis > photophosphorylation > photosystem II > photosynthetic acclimation > acclimation factor activities > acclimation factor (APE)
Species: Panicum hallii
Database: MapMan bin assignment (PLAZA 5.0)
Identifier: 1.1.1.5.5.2
Parent bin: Photosynthesis > photophosphorylation > photosystem II > photosynthetic acclimation > acclimation factor activities

Genes assigned to this bin (2):
- Pahal.7G331700
- Pahal.6G166600
